Pathway: Starch and sucrose metabolism - Actinospongiicola halichondriae
KEGG pathway ahai00500
Organism: Actinospongiicola halichondriae (Prokaryotes > Bacteria > Actinomycetota > Actinospongiicola)
The steps and any description are KEGG's general ones. This genome's genes are matched to them by orthology.
Only part of this genome's gene assignments is listed here.
Class: Metabolism > Carbohydrate metabolism

Reactions:
  D-Glucose 1-phosphate => UDP-glucose. UTP + D-Glucose 1-phosphate <=> Diphosphate + UDP-glucose (R00289, EC 2.7.7.9). Catalysed by UTP--glucose-1-phosphate uridylyltransferase: galU (AB8619_03360).
  D-Glucose 1-phosphate => CDP-glucose. CTP + D-Glucose 1-phosphate <=> Diphosphate + CDP-glucose (R00956, EC 2.7.7.33). Catalysed by glucose-1-phosphate cytidylyltransferase: AB8619_17615.
  D-Glucose => D-Glucose 6-phosphate. ATP + D-Glucose <=> ADP + D-Glucose 6-phosphate (R00299, EC 2.7.1.2). Catalysed by glucokinase: AB8619_06295.
  D-Glucose 6-phosphate <=> D-Fructose 6-phosphate (R00771, EC 5.3.1.9). Catalysed by glucose-6-phosphate isomerase: pgi (AB8619_05945).
  alpha,alpha'-Trehalose 6-phosphate => alpha,alpha-Trehalose. alpha,alpha'-Trehalose 6-phosphate + H2O <=> alpha,alpha-Trehalose + Orthophosphate (R02778, EC 3.1.3.12). Catalysed by trehalose 6-phosphate phosphatase: otsB (AB8619_02470).
  D-Fructose => D-Fructose 6-phosphate. ATP + D-Fructose <=> ADP + D-Fructose 6-phosphate (R00760, EC 2.7.1.4). Catalysed by fructokinase: AB8619_09695.
  Sucrose => Levan + D-Glucose. D-Glucose + Levan <=> Sucrose + Levan (R05140, EC 2.4.1.10). Catalysed by levansucrase: AB8619_11835.
